Gut microbiome atlas model msp_1371, a genome-scale metabolic model of unclassified Muribaculaceae (metagenomic species pangenome msp_1371): subsystems with one or two reactions
The model file names no subsystems; reactions are grouped by the subsystem or pathway that their identifiers have in BiGG, VMH, KEGG or MetaCyc, so a group may be only a fragment of its pathway.

(aminomethyl)phosphonate degradation
- H2O + PPi => 2 Phosphate + 2 H+ in the cytosol. Pyrophosphate phosphohydrolase (EC 3.6.1.1), no gene assigned.

Taurine and hypotaurine metabolism
- Phosphate + Acetyl-CoA + H+ <=> CoA + Acetylphosphate in the cytosol. Acetyl-CoA:orthophosphate acetyltransferase (EC 2.3.1.8), no gene assigned.
- ADP + Acetylphosphate => ATP + Acetate + H+ in the cytosol. ATP:acetate phosphotransferase (EC 2.7.2.1, 2.7.2.15), no gene assigned.

superoxide radicals degradation
- 2 O2- => O2 + H2O2 in the cytosol. Superoxide:superoxide oxidoreductase (EC 1.15.1.1), no gene assigned.

glucose and glucose-1-phosphate degradation
- H2O + Glucose-1-phosphate => Phosphate + D-Glucose + H+ in the cytosol. D-Glucose-1-phosphate phosphohydrolase (EC 3.1.3.10), no gene assigned.

D-Alanine metabolism
- L-Alanine <=> D-Alanine in the cytosol. L-Alanine racemase (EC 5.1.1.1), no gene assigned.
- ATP + 2 D-Alanine => ADP + Phosphate + H+ + Ala-Ala in the cytosol. D-AlanineD-Alanine ligase (ADP-forming) (EC 6.3.2.4), no gene assigned.

superpathway of chorismate metabolism
- H2O + GTP => Formate + H+ + 7,8-Dihydroneopterin 3'-triphosphate in the cytosol. GTP 7,8-8,9-dihydrolase (EC 3.5.4.16), no gene assigned.

Sulfur metabolism
- H2O + 3-phosphoadenylylsulfate => Phosphate + H+ + APS in the cytosol. 3'-Phospho-5'-adenylyl sulfate 3'(2')-phosphohydrolase (EC 3.1.3.7), no gene assigned.
- APS + FADH2 => FAD + AMP + Sulfite in the cytosol. AMP,sulfite:(FAD) oxidoreductase (EC 1.8.99.2), no gene assigned.

Nitrogen metabolism
- 2 H2O + R-CN <=> NH3 + Carboxylic acid in the cytosol. Nitrile aminohydrolase (EC 3.5.5.1, 3.5.5.2, 3.5.5.5, 3.5.5.7), no gene assigned.
- ADP + Carbamoylphosphate => ATP + H+ + Carbamate in the cytosol. ATP:carbamate phosphotransferase (EC 2.7.2.2), no gene assigned.

S-methyl-5-thio-alpha-D-ribose 1-phosphate degradation II
- MTTL + O-Acetyl-L-homoserine => Acetate + L-Methionine + H+ in the cytosol. O-Acetyl-L-homoserine acetate-lyase (adding methanethiol) (EC 2.5.1.49, 4.2.99.10), no gene assigned.

Phenylalanine metabolism
- 2-Oxoglutarate + L-Phenylalanine <=> L-Glutamate + Phenylpyruvate in the cytosol. L-Phenylalanine:2-oxoglutarate aminotransferase (EC 2.6.1.1, 2.6.1.1, 2.6.1.9, 2.6.1.5, 2.6.1.57, 2.6.1.58, 2.6.1.9), no gene assigned.

beta-Alanine metabolism
- Acrylyl-CoA + FADH2 => FAD + Propionyl-CoA in the cytosol. Propanoyl-CoA:(acceptor) 2,3-oxidoreductase (EC 1.3.99.3), no gene assigned.
- ATP + beta-Alanine + Pantoate => PPi + AMP + PAN in the cytosol. (R)-Pantoate:beta-alanine ligase (AMP-forming) (EC 6.3.2.1), no gene assigned.

beta-alanine biosynthesis II
- ATP + CoA + H+ + Propionate => PPi + AMP + Propionyl-CoA in the cytosol. Propanoate:CoA ligase (AMP-forming) (EC 6.2.1.17, 6.2.1.1), no gene assigned.

Carbon fixation in photosynthetic organisms
- D-fructose-6-phosphate + Glyceraldehyde3-phosphate <=> D-Xylulose5-phosphate + D-Erythrose4-phosphate in the cytosol. D-Fructose 6-phosphate:D-glyceraldehyde-3-phosphate glycolaldehyde (EC 2.2.1.1), no gene assigned.
- Sedoheptulose 1,7-bisphosphate <=> Glycerone-phosphate + D-Erythrose4-phosphate in the cytosol. Sedoheptulose 1,7-bisphosphate D-glyceraldehyde-3-phosphate-lyase (EC 4.1.2.13), no gene assigned.

Tyrosine metabolism
- H2O + 3-Fumarylpyruvate => Pyruvate + H+ + Fumarate in the cytosol. 3-Fumarylpyruvate acylhydrolase (EC 3.7.1.5), no gene assigned.

Fatty acid elongation
- H2O + Palmitoyl-CoA => CoA + H+ + Palmitate in the cytosol. Palmitoyl-CoA hydrolase (EC 3.1.2.2, 3.1.2.22), no gene assigned.

Synthesis and degradation of ketone bodies
- HMG-CoA <=> Acetyl-CoA + Acetoacetate in the cytosol. (S)-3-Hydroxy-3-methylglutaryl-CoA acetoacetate-lyase (EC 4.1.3.4), no gene assigned.

sedoheptulose bisphosphate bypass
- ATP + Sedoheptulose7-phosphate => ADP + Sedoheptulose 1,7-bisphosphate in the cytosol. ATP:Sedoheptulose 7-phosphate 1-phosphotransferase (EC 2.7.1.11), no gene assigned.

D-galacturonate degradation II
- H2O + NAD + D-Galacturonate => NADH + 2 H+ + D-Mucic acid in the cytosol. uronate:NAD+ 1-oxidoreductase (EC 1.1.1.203), no gene assigned.

L-lysine biosynthesis I
- Pyruvate + L-Aspartate4-semialdehyde => 2 H2O + H+ + Dihydrodipicolinate in the cytosol. L-Aspartate-4-semialdehyde hydro-lyase (adding pyruvate and (EC 4.2.1.52), no gene assigned.

Phosphonate and phosphinate metabolism
- CTP + H+ + 2-Trimethylaminoethylphosphonate <=> PPi + CMP-2-trimethylaminoethylphosphonate in the cytosol. CTP:choline-phosphate cytidylyltransferase (EC 2.7.7.15), no gene assigned.

glycocholate metabolism (bacteria)
- NADH + H+ + 3alpha,12alpha-Dihydroxy-7-oxo-5beta-cholanate => NAD + Cholate in the cytosol. 3alpha,7alpha,12alpha-Trihydroxy-5beta-cholanate:NAD+ (EC 1.1.1.159), no gene assigned.

Biotin metabolism
- L-Alanine + H+ + Pimeloyl-CoA => CoA + CO2 + 8-Amino-7-oxononanoate in the cytosol. 6-Carboxyhexanoyl-CoA:L-alanine C-carboxyhexanoyltransferase (EC 2.3.1.47), no gene assigned.
- 7-8-Diaminononanoate + S-Adenosyl-4-methylthio-2-oxobutanoate => S-Adenosyl-L-methionine + 8-Amino-7-oxononanoate in the cytosol. S-Adenosyl-L-methionine:8-amino-7-oxononanoate aminotransferase (EC 2.6.1.62), no gene assigned.

Lysine degradation
- Glycine + 4-Trimethylammoniobutanal <=> 3-Hydroxy-N6,N6,N6-trimethyl-L-lysine in the cytosol. 5,10-Methylenetetrahydrofolate:glycine hydroxymethyltransferase (EC 2.1.2.1, 4.1.2.-), no gene assigned.

Inositol phosphate metabolism
- H2O + Inositol 1,3,4,5-tetrakisphosphate => Phosphate + H+ + Ins(1,4,5)P3 in the cytosol. D-myo-Inositol 1,3,4,5-tetrakisphosphate 3-phosphohydrolase (EC 3.1.3.62), no gene assigned.
- ATP + 1-Phosphatidyl-myo-inositol => ADP + Phosphatidylinositol 4-phosphate in the cytosol. ATP:1-Phosphatidyl-1D-myo-inositol 4-phosphotransferase (EC 2.7.1.67), no gene assigned.

superpathway of seleno-compound metabolism
- O-Acetyl-L-serine + Selenide <=> Acetate + H+ + Selenocysteine in the cytosol. O3-Acetyl-L-serine acetate-lyase (adding hydrogen sulfide) (EC 2.5.1.47), no gene assigned.

Caprolactam degradation
- H2O + 2-Oxepanone => H+ + 6-Hydroxyhexanoate in the cytosol. epsilon-Caprolactone lactonohydrolase (EC 3.1.1.17), no gene assigned.
- FADH2 + 5-Carboxy-2-pentenoyl-CoA => FAD + Adipyl-CoA in the cytosol. dicarboxylate acyl-coa dehydrogenase (c6:0) (EC 1.3.99.-), no gene assigned.

D-Arginine and D-ornithine metabolism
- H2O + NADP + 2,4-Diaminopentanoate <=> NADPH + NH3 + H+ + 2-Amino-4-oxopentanoate in the cytosol. D-threo-2,4-diaminopentanoate:NADP+ oxidoreductase(phosphorylating) (EC 1.2.1.12, 1.4.1.12), no gene assigned.

lactose degradation II
- H2O + 3-Ketolactose => beta-D-Glucose + 3-Keto-beta-D-galactose in the cytosol. 3-Ketolactose galactohydrolase (EC 3.2.1.23), no gene assigned.

Phenylpropanoid biosynthesis
- H2O + beta-D-Glucosyl-2-coumarinate => D-Glucose + 2-Coumarinate in the cytosol. beta-D-Glucosyl-2-coumarinate glucohydrolase (EC 3.2.1.21), no gene assigned.

Benzoate degradation
- NADH + H+ + 2-Oxocyclohexane-1-carbonyl-CoA => NAD + 2-Hydroxycyclohexane-1-carboxyl-CoA in the cytosol. rxn03864 (EC 1.1.1.-), no gene assigned.

Aminobenzoate degradation
- 2 H2O + Cyanobenzene <=> NH3 + Benzoate in the cytosol. Nitrile aminohydrolase (EC 3.5.5.1), no gene assigned.

Butirosin and neomycin biosynthesis
- NADH + FMN + H+ => NAD + FMNH2 in the cytosol. FMNH2:NAD+ oxidoreductase (EC 1.5.1.29), no gene assigned.
- NADPH + FMN + H+ => NADP + FMNH2 in the cytosol. FMNH2:NADP+ oxidoreductase (EC 1.5.1.29), no gene assigned.

Polyketide sugar unit biosynthesis
- 2-Oxoglutarate + dTDP-3-amino-3,4,6-trideoxy-D-glucose => L-Glutamate + dTDP-3-oxo-4,6-dideoxy-D-glucose in the cytosol. rxn04288 (EC 2.6.1.-), no gene assigned.

Biosynthesis of ansamycins
- ribose-5-phosphate + Aminofructose 6-phosphate => Sedoheptulose7-phosphate + Iminoerythrose 4-phosphate in the cytosol. sedoheptulose-7-phosphate:D-glyceraldehyde-3-phosphate (EC 2.2.1.1), no gene assigned.

colanic acid building blocks biosynthesis
- GDP-4-dehydro-D-rhamnose <=> GDP-4-keto-6-L-deoxygalactose in the cytosol. rxn04865 (EC 1.1.1.271), no gene assigned.

adenosylcobalamin biosynthesis II (aerobic)
- S-Adenosyl-homocysteine + H+ + Precorrin 2 => S-Adenosyl-L-methionine + Precorrin 1 in the cytosol. S-adenosyl-L-methionine:precorrin-1 C-methyltransferase (EC 2.1.1.107), no gene assigned.
- S-Adenosyl-homocysteine + H+ + Precorrin 1 => S-Adenosyl-L-methionine + UroporphyrinogenIII in the cytosol. S-adenosyl-L-methionine:uroporphyrinogen-III C-methyltransferase (EC 2.1.1.107), no gene assigned.

long-chain fatty acid activation
- ATP + CoA + H+ + Myristic acid => PPi + AMP + Myristoyl-CoA in the cytosol. fatty-acid--CoA ligase (tetradecanoate) (EC 6.2.1.3), no gene assigned.

N-Glycan biosynthesis
- GDP-mannose + Dolichyl phosphate <=> GDP + Dolichyl phosphate D-mannose in the cytosol. GDPmannose:dolichyl-phosphate O-beta-D-mannosyltransferase (EC 2.4.1.83), no gene assigned.

Glycosphingolipid biosynthesis - ganglio series
- H2O + GM2 => N-Acetyl-D-chondrosamine + GM3 in the cytosol. N-Acetyl-D-galactosaminyl-(N-acetylneuraminyl)-D-galactosyl-D- (EC 3.2.1.52), no gene assigned.

Penicillin and cephalosporin biosynthesis
- H2O + Penam => H+ + Penicilloic acid in the cytosol. Penicillin hydrolase (EC 3.5.2.6), no gene assigned.

UREA CYCLE
- 2 ATP + NH3 + H2CO3 => 2 ADP + Phosphate + H+ + Carbamoylphosphate in the cytosol. rxn07456 (EC 6.3.5.5), no gene assigned.

vancomycin resistance I
- H2O + Ala-Ala <=> 2 D-Alanine in the cytosol. D-Ala-D-Ala dipeptidase (EC 3.4.13.22, 3.4.17.14), no gene assigned.

Styrene degradation
- NH3 + PACT => 2 H2O + H+ + Benzyl cyanide in the cytosol. phenylacetonitrile aminohydrolase (EC 3.5.5.1), no gene assigned.

enterobacterial common antigen biosynthesis
- UDP-N-acetylglucosamine + Undecaprenylphosphate <=> UMP + Undecaprenyl diphospho N-acetyl-glucosamine in the cytosol. UDP-N-acetylglucosamine:undecaprenylphosphate N-acetylglucosamine -1-phosphate transferase (EC 2.7.8.33), no gene assigned.

superpathway of fatty acid biosynthesis II (plant)
- H2O + Palmitoyl-ACP => H+ + Palmitate + ACP in the cytosol. fatty-acyl-ACP hydrolase (EC 3.1.2.14), no gene assigned.

superpathway of branched chain amino acid biosynthesis
- NADPH + H+ + 2-Aceto-2-hydroxybutanoate => NADP + 2,3-Dihydroxy-3-methylvalerate in the cytosol. ketol-acid reductoisomerase (2-Acetolactate) (EC 1.1.1.86), no gene assigned.

spermine and spermidine degradation I
- Acetyl-CoA + Spermidine => CoA + H+ + N1-Acetylspermidine in the cytosol. Spermidine acetyltransferase (EC 2.3.1.57), no gene assigned.

ATP biosynthesis
- ADP [cytosol] + Phosphate [cytosol] + 4 H+ [extracellularC] => H2O [cytosol] + ATP [cytosol] + 3 H+ [cytosol]. ATP synthase (four protons for one ATP) (periplasm) (EC 3.6.3.14, 7.1.2.2), no gene assigned.

L-leucine degradation I
- ADP + Phosphate + Isovaleryl-CoA => ATP + CoA + Isovaleric acid in the cytosol. 4-Methyl-2-oxopentanoate:NAD+ oxidoreductase (EC 1.2.1.25), no gene assigned.